Regulon: LOC107774101 targets
Species: Nicotiana tabacum
Database: PlantRegMap

Genes with the motif in their promoter (1127):
LOC107768724, LOC107785379, LOC107781701, LOC107804238, LOC107773861, LOC107791490, LOC107825772, LOC107776129, LOC107830218, LOC107786047, LOC107787188, LOC107812797, LOC107831268, LOC107813843, LOC107776951, LOC107789865, LOC107803679, LOC107764348, LOC107807907, LOC107797429, LOC107829712, LOC107816901, LOC107759292, LOC107807171, LOC107761182,
LOC107764854, LOC107810183, LOC107818238, LOC107813021, LOC107781896, LOC107761951, LOC107803979, LOC107829382, LOC107832133, LOC107763915, LOC107762100, LOC107817285, LOC107816817, LOC107809942, LOC107781212, LOC107785772, LOC107778545, LOC107776639, LOC107796477, LOC107795718, LOC107824385, LOC107763144, LOC107801071, LOC107795585, LOC107805369,
LOC107797177, TRNAC-ACA, LOC107784713, LOC107792454, LOC107771344, LOC107793832, LOC107761462, LOC107765318, LOC107794401, LOC107829341, LOC107829494, LOC107815848, LOC107821158, LOC107782860, LOC107777192, LOC107777281, LOC107832342, LOC107821674, LOC107800065, LOC107818193, LOC107817131, LOC107776619, LOC107815474, LOC107791021, LOC107778579,
LOC107781741, LOC107794204, LOC107782515, LOC107801278, LOC107784103, LOC107775457, LOC107801786, LOC107794713, LOC107811270, LOC107776949, LOC107789876, LOC107826441, LOC107830529, LOC107798060, LOC107764490, LOC107799566, LOC107812670, LOC107812774, LOC107828317, LOC107808009, LOC107806879, LOC107822961, trnC, LOC107786081, LOC107799234,
LOC107765180, LOC107808349, LOC107763069, LOC107775456, LOC107794832, LOC107804084, LOC107814617, LOC107764559, LOC107773892, LOC107812552, LOC107799694, LOC107812994, LOC107794681, LOC107799573, LOC107789548, TRNAN-GUU, LOC107807375, LOC107762406, LOC107798279, LOC107809455, LOC107772909, LOC107785405, LOC107805158, LOC107801372, TRNAV-UAC,
LOC107823663, LOC107812646, LOC107778762, LOC107825665, LOC107781928, LOC107801264, LOC107774911, LOC107821412, LOC107820168, LOC107785349, LOC107823739, LOC107767045, LOC107806900, LOC107826533, LOC107777509, LOC107769112, LOC107803287, LOC107775242, LOC107766072, LOC107784062, LOC107767690, LOC107808819, LOC107819215, LOC107803829, LOC107774019,
TRNAW-CCA, LOC107765861, LOC107828799, LOC107810355, LOC107785277, LOC107771858, LOC107761777, LOC107762042, LOC107808315, LOC107818175, LOC107824288, LOC107781374, TRNAC-GCA, LOC107818505, LOC107823565, LOC107785027, LOC107782268, LOC107826006, LOC107816138, LOC107762435, LOC107793271, LOC107803415, LOC107786679, LOC107784236, LOC107791175,
LOC107820012, LOC107825127, LOC107773287, LOC107770923, LOC107826016, LOC107759228, LOC107815012, LOC107811070, LOC107824791, LOC107784361, LOC107789608, LOC107770980, LOC107776953, LOC107796012, LOC107805887, LOC107795011, LOC107831271, LOC107765798, LOC107822228, LOC107814828, LOC107769815, LOC107777113, LOC107808477, LOC107761876, LOC107791732,
LOC107828393, LOC107768973, LOC107817196, LOC107804366, LOC107766030, LOC107831514, LOC107773980, LOC107783207, LOC107804297, LOC107797284, LOC107776695, LOC107763296, LOC107760223, LOC107791242, LOC107785951, LOC107778012, LOC107780298, LOC107762107, LOC107794536, LOC107813261, LOC107802575, LOC107799096, LOC107760572, LOC107793347, LOC107815529,
LOC107769029, LOC107774146, LOC107811125, TRNAF-GAA, LOC107764461, LOC107783801, LOC107765145, TRNAK-UUU, LOC107777812, LOC107776034, LOC107819334, LOC107819515, LOC107774088, LOC107797634, LOC107813104, LOC107789130, LOC107818422, LOC107764189, LOC107769350, LOC107776603, LOC107770316, LOC107830357, LOC107776165, LOC107769099, LOC107784391,
LOC107784067, LOC107794697, LOC107827686, LOC107790255, LOC107826369, LOC107825948, LOC107790267, LOC107779455, TRNAP-UGG, LOC107769822, LOC107762225, LOC107832351, LOC107765715, LOC107776612, LOC107794604, TRNAL-CAA, LOC107762355, LOC107766215, LOC107785783, LOC107788528, LOC107822992, LOC107796989, LOC107761897, LOC107762928, LOC107763665,
LOC107787896, LOC107775074, LOC107794671, LOC107806118, LOC107822567, LOC107779666, LOC107818931, LOC107794359, LOC107789125, LOC107767443, LOC107797752, LOC107822775, LOC107799372, LOC107804414, LOC107828107, LOC107767565, LOC107769843, LOC107792699, LOC107814799, LOC107790509, LOC107795613, LOC107820832, LOC107767625, LOC107792088, LOC107818124,
LOC107796039, LOC107783288, LOC107812814, LOC107797924, LOC107825581, LOC107784142, LOC107761464, LOC107810073, LOC107779331, LOC107774260, LOC107816665, LOC107764515, LOC107817476, LOC107827278, LOC107820944, LOC107759826, LOC107769273, LOC107780279, LOC107800484, LOC107765102, LOC107810449, LOC107789637, LOC107774857, LOC107804977, LOC107790198,
LOC107806605, LOC107802840, LOC107777336, LOC107810944, LOC107764160, LOC107793196, LOC107787951, LOC107802746, psbN, LOC107801607, LOC107824846, LOC107810795, LOC107789741, LOC107810081, LOC107811531, LOC107794920, LOC107804730, LOC107803319, LOC107780260, LOC107823043, LOC107825250, LOC107795166, LOC107760907, LOC107773888, LOC107823889,
LOC107814180, LOC107798532, LOC107826511, LOC107830404, LOC107764478, LOC107800711, LOC107777986, LOC107808698, LOC107799861, LOC107771549, LOC107820825, LOC107804928, LOC107779710, LOC107776194, LOC107823473, LOC107774720, LOC107816134, LOC107761198, LOC107827937, LOC107819372, LOC107793594, LOC107765685, LOC107773264, LOC107768518, LOC107794485,
LOC107826790, LOC107787410, LOC107769160, LOC107763195, LOC107801707, LOC107795786, LOC107819133, LOC107828282, LOC107807032, LOC107812026, LOC107806424, LOC107819273, LOC107776366, LOC107807521, LOC107763777, LOC107795728, LOC107768291, LOC107775646, LOC107802452, LOC107763043, LOC107764723, LOC107800151, LOC107808864, LOC107800887, LOC107799213,
LOC107828470, LOC107760028, LOC107831802, LOC107761147, LOC107759128, LOC107771226, LOC107795598, LOC107823079, LOC107832578, LOC107821180, LOC107760120, LOC107795897, LOC107816832, LOC107786269, LOC107798962, LOC107803673, LOC107801627, LOC107775573, LOC107817228, LOC107806830, LOC107821382, LOC107792170, LOC107817261, LOC107778713, LOC107810544,
LOC107806463, LOC107778321, LOC107765052, LOC107822722, LOC107775765, LOC107815831, LOC107798838, LOC107772930, LOC107816635, LOC107813719, LOC107788220, LOC107823441, LOC107768448, LOC107772140, LOC107810831, LOC107830574, LOC107812157, LOC107772428, LOC107831217, LOC107825999, LOC107798875, LOC107771750, LOC107793674, LOC107796489, LOC107766943,
LOC107831527, LOC107822118, LOC107812112, LOC107802666, LOC107827495, LOC107819866, LOC107760575, LOC107807966, LOC107811269, LOC107827498, LOC107779664, LOC107788194, LOC107770943, LOC107803233, LOC107814056, LOC107826426, LOC107820694, TRNAI-AAU, LOC107771793, LOC107803147, LOC107769948, LOC107788632, LOC107806948, LOC107828521, LOC107760798,
LOC107760489, LOC107821731, LOC107769800, LOC107820390, LOC107786402, LOC107798771, LOC107762807, LOC107804501, LOC107768312, LOC107809719, LOC107804220, LOC107761458, LOC107821972, LOC107785550, LOC107782453, LOC107790931, LOC107819915, LOC107803978, LOC107828978, LOC107793963, LOC107798957, LOC107801101, LOC107811404, LOC107759927, trnK(uuu),
LOC107759233, LOC107802551, LOC107762869, LOC107808153, LOC107783263, LOC107824474, LOC107816589, LOC107796119, LOC107813147, LOC107803536, LOC107819016, LOC107807241, LOC107774790, LOC107803156, LOC107767085, LOC107831900, LOC107828106, LOC107759355, LOC107827736, LOC107825861, LOC107805843, LOC107805722, LOC107817515, LOC107782503, LOC107785028,
LOC107762226, LOC107787710, LOC107804107, LOC107773293, LOC107829081, LOC107821930, LOC107812419, LOC107770784, LOC107794982, LOC107832288, LOC107782609, LOC107820209, LOC107780812, LOC107794549, TRNAA-CGC, LOC107830748, LOC107808388, LOC107805403, LOC107795352, LOC107809759, LOC107778877, LOC107803105, LOC107803737, LOC107798654, LOC107782007,
LOC107797961, LOC107780305, LOC107774100, LOC107762786, LOC107773030, LOC107792069, LOC107767172, LOC107803315, LOC107807573, LOC107821035, LOC107803081, trnS, LOC107778982, LOC107763773, LOC107792098, LOC107807226, LOC107828383, LOC107783709, LOC107810487, LOC107793127, LOC107807049, petB, LOC107825413, LOC107786123, LOC107784377,
LOC107799559, LOC107783624, LOC107795546, TRNAV-CAC, LOC107832186, LOC107803136, LOC107775830, LOC107797610, LOC107766200, LOC107782006, LOC107816378, LOC107778881, LOC107786243, LOC107792926, LOC107831095, LOC107792842, LOC107802335, LOC107825241, LOC107825824, TRNAD-GUC, LOC107771904, LOC107817939, LOC107761385, LOC107811959, LOC107801274,
LOC107799335, LOC107796417, LOC107763622, LOC107786230, LOC107820306, LOC107768162, LOC107777265, LOC107819454, LOC107821226, LOC107795069, LOC107817252, LOC107798951, LOC107825660, LOC107803092, LOC107792878, LOC107769421, LOC107765053, LOC107761822, LOC107766441, LOC107823387, LOC107763938, LOC107780975, LOC107798012, LOC107811593, LOC107807716,
LOC107771393, LOC107778115, LOC107793394, LOC107800549, LOC107825497, TRNAT-UGU, LOC107781831, LOC107830587, LOC107790228, LOC107824567, LOC107788112, LOC107787867, LOC107790922, LOC107827826, LOC107764067, LOC107806437, LOC107823219, LOC107822243, LOC107788997, LOC107821263, LOC107814174, LOC107819571, LOC107821626, LOC107786373, LOC107799920,
LOC107801665, LOC107795873, LOC107765753, LOC107826257, LOC107831370, LOC107798760, LOC107799381, LOC107814132, LOC107800743, LOC107823860, TRNAV-AAC, LOC107776186, LOC107788973, LOC107795816, LOC107808573, LOC107762134, TRNAM-CAU, LOC107771546, LOC107768829, LOC107803545, LOC107763054, LOC107827455, LOC107759563, LOC107830973, LOC107801760,
LOC107802409, LOC107768107, LOC107811669, LOC107816676, LOC107765442, LOC107787738, LOC107828568, LOC107770796, LOC107800879, rrn26, LOC107764316, LOC107784441, LOC107783137, LOC107802125, LOC107802415, LOC107813443, LOC107780143, LOC107777338, LOC107782274, LOC107761767, LOC107779824, LOC107819373, LOC107826496, LOC107790522, LOC107775835,
LOC107776473, LOC107793453, LOC107767031, LOC107761807, LOC107766934, LOC107814818, LOC107777126, LOC107774367, LOC107822776, LOC107786991, LOC107775081, LOC107790172, LOC107783158, LOC107789336, LOC107784039, LOC107832470, LOC107795080, LOC107771295, LOC107765567, LOC107763367, LOC107765945, LOC107780344, LOC107825146, LOC107788128, LOC107785662,
LOC107760189, LOC107765297, LOC107764300, LOC107789739, LOC107776336, LOC107789583, LOC107775812, LOC107813336, LOC107811283, LOC107796553, LOC107831586, LOC107786466, LOC107773974, LOC107820773, LOC107785194, LOC107825968, LOC107772709, LOC107797976, LOC107827045, LOC107823517, LOC107821532, LOC107760799, LOC107826301, LOC107768382, LOC107772227,
LOC107795926, LOC107785392, LOC107770071, LOC107796046, LOC107831046, LOC107769701, LOC107768458, LOC107805146, LOC107764492, LOC107779894, LOC107761960, LOC107797266, orf119b, LOC107773786, LOC107810700, LOC107811734, LOC107786086, LOC107763709, LOC107770317, LOC107803763, LOC107790675, LOC107828072, LOC107781937, LOC107768572, LOC107815115,
LOC107786490, LOC107782645, LOC107784233, LOC107830963, LOC107798514, LOC107768760, LOC107776517, LOC107777552, LOC107804122, LOC107821502, LOC107823081, LOC107761594, LOC107808250, LOC107790812, LOC107764473, LOC107771120, LOC107797214, LOC107769926, LOC107788994, LOC107791861, LOC107806162, LOC107805502, LOC107772270, LOC107774053, LOC107765151,
LOC107830265, LOC107831839, LOC107830300, LOC107819111, LOC107802234, LOC107819272, LOC107819421, LOC107803408, LOC107825190, LOC107763826, LOC107827399, LOC107783496, LOC107829369, LOC107786343, LOC107778928, LOC107826917, LOC107762049, TRNAK-CUU, LOC107799862, LOC107808946, LOC107830432, LOC107801682, LOC107779980, LOC107804226, LOC107796504,
LOC107794710, LOC107805972, LOC107790405, LOC107785138, LOC107813649, LOC107768106, LOC107777170, LOC107800954, LOC107776062, LOC107800655, LOC107783145, LOC107830739, LOC107791119, LOC107815675, LOC107822409, LOC107830575, LOC107797647, LOC107785093, LOC107799153, LOC107823430, LOC107792972, LOC107826947, LOC107788435, LOC107792940, LOC107770446,
LOC107779416, LOC107771813, LOC107788942, LOC107775311, LOC107824677, LOC107781442, LOC107774247, LOC107809137, LOC107767497, LOC107827737, LOC107815185, LOC107819675, LOC107827411, LOC107773782, LOC107792574, LOC107797811, LOC107807499, LOC107773359, LOC107786508, LOC107829556, LOC107776263, LOC107793957, LOC107797865, LOC107825211, LOC107821929,
LOC107787960, LOC107802402, LOC107788184, LOC107772806, LOC107809608, LOC107761113, LOC107829159, LOC107807493, LOC107772394, LOC107773173, LOC107797445, LOC107760805, LOC107789704, LOC107817722, LOC107802705, LOC107805231, LOC107790257, LOC107797513, LOC107763576, LOC107788316, LOC107763293, LOC107816932, LOC107765273, trnD(guc), LOC107825836,
LOC107823484, LOC107819120, LOC107831368, LOC107797004, LOC107791440, LOC107773268, LOC107820676, LOC107814470, LOC107778554, LOC107787670, LOC107762035, LOC107782540, LOC107783289, LOC107788835, LOC107822039, LOC107787287, LOC107785949, LOC107813201, LOC107769146, LOC107762024, LOC107765008, orf125d, LOC107773643, LOC107826217, LOC107810015,
LOC107781959, LOC107796045, LOC107796137, LOC107761344, LOC107817709, LOC107760291, LOC107831583, LOC107780261, LOC107815052, LOC107816829, LOC107794626, LOC107832619, LOC107775684, LOC107767657, LOC107783573, LOC107762105, LOC107790937, LOC107768049, LOC107824811, LOC107798016, LOC107821578, LOC107783794, LOC107773932, LOC107802820, LOC107824526,
LOC107783361, LOC107796238, LOC107779255, LOC107817470, LOC107770078, LOC107784413, LOC107804243, LOC107782164, LOC107820859, LOC107824071, LOC107832829, LOC107770273, LOC107779206, LOC107770540, LOC107813420, LOC107768586, LOC107807022, LOC107784171, LOC107823390, LOC107783648, LOC107827475, LOC107826760, LOC107762515, LOC107807093, LOC107783325,
LOC107831744, LOC107815018, LOC107832370, LOC107817977, LOC107820689, LOC107809298, LOC107787771, LOC107784086, LOC107768777, LOC107760147, LOC107789975, LOC107819729, LOC107763135, LOC107819855, LOC107827048, LOC107811214, LOC107808311, LOC107778404, LOC107762961, LOC107820428, LOC107801474, LOC107777533, LOC107829836, LOC107825490, LOC107817757,
LOC107767908, LOC107828960, LOC107793738, LOC107784267, LOC107811456, LOC107824281, LOC107761750, LOC107809122, LOC107827267, LOC107768685, LOC107777090, LOC107765954, LOC107808191, LOC107791353, LOC107784210, LOC107771472, LOC107781782, LOC107809073, LOC107778882, LOC107817774, LOC107787105, LOC107811262, LOC107830384, LOC107811032, LOC107823554,
LOC107760755, LOC107763097, LOC107821857, LOC107808309, LOC107822097, LOC107765072, LOC107788292, LOC107818157, LOC107808507, LOC107769360, LOC107795927, LOC107782597, LOC107771711, LOC107801623, LOC107792805, LOC107810150, LOC107758945, LOC107800989, LOC107815045, LOC107811010, LOC107794679, LOC107829121, LOC107820868, LOC107794107, LOC107816639,
LOC107784424, LOC107797239, LOC107773605, LOC107831685, LOC107765938, LOC107780140, LOC107813407, LOC107761304, LOC107795535, LOC107799330, LOC107790001, LOC107760638, LOC107811766, LOC107760366, LOC107785929, LOC107774390, LOC107796117, LOC107779858, LOC107830985, LOC107773661, LOC107770599, LOC107758906, LOC107808614, LOC107779028, LOC107817926,
LOC107831912, LOC107808316, LOC107778803, LOC107809511, LOC107783075, LOC107803275, LOC107825184, LOC107767784, LOC107781772, LOC107775514, LOC107763357, LOC107813890, LOC107790036, LOC107818981, LOC107826057, LOC107822302, LOC107771296, LOC107767578, LOC107805512, LOC107762767, LOC107770743, LOC107787366, LOC107811633, LOC107793807, LOC107768547,
LOC107776093, LOC107761719, TRNAL-UAA, LOC107768076, LOC107813552, LOC107778945, LOC107799975, LOC107797689, LOC107772672, LOC107762953, psbH, LOC107779694, LOC107794663, LOC107830428, LOC107824140, LOC107820034, LOC107817403, LOC107822505, LOC107807346, LOC107829629, LOC107778108, LOC107775347, LOC107822314, LOC107793130, LOC107772798,
LOC107820710, LOC107790085
